Thiamine metabolism in Mycolicibacterium smegmatis MC2 155
Subsystem of KBase model GCF_000015005.1, a genome-scale metabolic model of Mycolicibacterium smegmatis MC2 155. It holds 6 reactions and 5 genes.
The model file names no subsystems; reactions are grouped by the subsystem or pathway that their identifiers have in BiGG, VMH, KEGG or MetaCyc, so a group may be only a fragment of its pathway.

1. ATP:4-amino-5-hydroxymethyl-2-methylpyrimidine 5-phosphotransferase (rxn02484_c0), EC 2.7.1.49
   ATP + Toxopyrimidine ⇌ ADP + H+ + 4-Amino-5-phosphomethyl-2-methylpyrimidine  (cytosol)
   Genes: MSMEG_0825

2. ATP:4-amino-2-methyl-5-phosphomethylpyrimidine phosphotransferase (rxn03108_c0), EC 2.7.4.7
   ATP + H+ + 4-Amino-5-phosphomethyl-2-methylpyrimidine ⇌ ADP + 4-Amino-2-methyl-5-diphosphomethylpyrimidine  (cytosol)
   Genes: MSMEG_0825

3. 2-methyl-4-amino-5-hydroxymethylpyrimidine-diphosphate:4-methyl-5-(2-phosphoethyl)-thiazole 2-methyl-4-aminopyridine-5-methenyltransferase (rxn02305_c0), EC 2.5.1.3
   4-Methyl-5--2-phosphoethyl-thiazole + 4-Amino-2-methyl-5-diphosphomethylpyrimidine ⇌ PPi + Thiamine phosphate  (cytosol)
   Genes: MSMEG_0789

4. ATP:thiamin-phosphate phosphotransferase (rxn00438_c0), EC 2.7.4.16
   ATP + H+ + Thiamine phosphate ⇌ ADP + TPP  (cytosol)
   Genes: MSMEG_2398

5. glycine oxidase (rxn07295_c0), EC 1.4.3.19
   Glycine → 3 H+ + Iminoglycine  (cytosol)
   Genes: MSMEG_0791

6. 1-Deoxy-D-xylulose-5-phosphate pyruvate-lyase (carboxylating) (rxn03909_c0), EC 2.2.1.7
   Pyruvate + H+ + Glyceraldehyde3-phosphate → CO2 + 1-deoxy-D-xylulose5-phosphate  (cytosol)
   Genes: MSMEG_2776